# Lysine degradation - Porifericola rhodea
KEGG pathway prho00310
Organism: Porifericola rhodea (Prokaryotes > Bacteria > Bacteroidota > Porifericola)
The steps and any description are KEGG's general ones. This genome's genes are matched to them by orthology.
Class: Metabolism > Amino acid metabolism

[Reactions]
- 5-Oxopentanoate <=> Glutarate. 5-Oxopentanoate + NAD+ + H2O <=> Glutarate + NADH + H+ (R02401, EC 1.2.1.20). Catalysed by succinate-semialdehyde dehydrogenase / glutarate-semialdehyde dehydrogenase: PZB74_11860.
- (S)-2-Hydroxyglutarate => 2-Oxoglutarate. (S)-2-Hydroxyglutarate + Quinone <=> 2-Oxoglutarate + Hydroquinone (R12217, EC 1.1.5.13). Catalysed by (S)-2-hydroxyglutarate dehydrogenase: lhgO (PZB74_16285).
- Acetoacetyl-CoA => Acetyl-CoA. 2 Acetyl-CoA <=> CoA + Acetoacetyl-CoA (R00238, EC 2.3.1.9). Catalysed by acetyl-CoA C-acetyltransferase: PZB74_04055.
- L-2-Aminoadipate 6-semialdehyde <=> L-2-Aminoadipate (R13037). Catalysed by L-aminoadipate-semialdehyde dehydrogenase: PZB74_06645.
- [Dihydrolipoyllysine-residue succinyltransferase] S-glutaryldihydrolipoyllysine => Glutaryl-CoA. Glutaryl-CoA + Enzyme N6-(dihydrolipoyl)lysine <=> CoA + [Dihydrolipoyllysine-residue succinyltransferase] S-glutaryldihydrolipoyllysine (R02571, EC 2.3.1.61). Catalysed by 2-oxoglutarate dehydrogenase E2 component (dihydrolipoamide succinyltransferase): odhB (PZB74_07425), PZB74_18485.
- Enzyme N6-(dihydrolipoyl)lysine => Enzyme N6-(lipoyl)lysine. Enzyme N6-(dihydrolipoyl)lysine + NAD+ <=> Enzyme N6-(lipoyl)lysine + NADH + H+ (R07618, EC 1.8.1.4). Catalysed by dihydrolipoyl dehydrogenase: lpdA (PZB74_06010), lpdA (PZB74_07415), lpdA (PZB74_19075).
- 4-Trimethylammoniobutanal => 4-Trimethylammoniobutanoate. 4-Trimethylammoniobutanal + NAD+ + H2O <=> 4-Trimethylammoniobutanoate + NADH + H+ (R03283, EC 1.2.1.3). Catalysed by aldehyde dehydrogenase (NAD+): PZB74_01085, PZB74_14470.
